MapMan bin: Cell wall organisation > cell wall proteins > hydroxyproline-rich glycoprotein activities
Species: Zea mays
Database: MapMan bin assignment (MapMan store resource 537)
Identifier: 21.4.1
Parent bin: Cell wall organisation > cell wall proteins
Child terms with annotated genes: Cell wall organisation > cell wall proteins > hydroxyproline-rich glycoprotein activities > arabinogalactan-protein activities (55); Cell wall organisation > cell wall proteins > hydroxyproline-rich glycoprotein activities > extensin activities (24)

Cell wall organisation > cell wall proteins > hydroxyproline-rich glycoprotein activities > arabinogalactan-protein activities (55):
LOC100283521 LOC100284618 LOC100274829 LOC103651026 LOC100285403 LOC100272858 LOC100193769 LOC103625798 LOC100194231 LOC100283552 LOC100281660 LOC103640483 LOC100191197 LOC100281475 LOC100285219 LOC100284765 LOC103648223 Zm00001d033748 LOC100284989 LOC100275390 Zm00001d052818 LOC100284757 LOC100191430 LOC103648254 LOC100282960
LOC100274174 LOC100281998 LOC100283089 LOC103629688 LOC100281959 LOC100281204 LOC100304417 LOC100501481 LOC100280729 LOC103654016 LOC100285015 LOC100285826 LOC100191478 LOC100192116 LOC100281132 LOC100285869 LOC109941448 LOC103644199 LOC100383093 LOC103636092 LOC542362 LOC100274054 LOC100284749 LOC100192098 LOC103647534
LOC100192072 LOC103641751 LOC100281099 LOC103643069 LOC100280586

Cell wall organisation > cell wall proteins > hydroxyproline-rich glycoprotein activities > extensin activities (24):
LOC100273704, LOC100276855, Zm00001d033721, LOC103643710, LOC100384210, LOC103639530, LOC100284038, LOC100276419, LOC100281253, LOC103652730, LOC109941623, LOC100191799, LOC100383340, LOC100191200, Zm00001d040802, LOC103642350, LOC100275624, LOC100193226, LOC100276099, LOC103626598, LOC100272274, LOC100192830, LOC100285871, LOC109944794
